L-tryptophan degradation via kynurenine pathway in Gorilla gorilla gorilla

Class: Amino-acid degradation. Proteins placed by automatic annotation (unreviewed entries).

Sub-pathway: L-kynurenine from L-tryptophan
Step 1 of 2: tryptophan 2,3-dioxygenase (EC 1.13.11.11). Genes: TDO2 (G3RW40)
  L-tryptophan + O2 = N-formyl-L-kynurenine [RHEA:24536]
Step 2 of 2: arylformamidase (EC 3.5.1.9). Genes: AFMID (G3QVU4)
  N-formyl-L-kynurenine + H2O = L-kynurenine + formate + H(+) [RHEA:13009]
